# Viral carcinogenesis - Molossus molossus (Pallas's mastiff bat)
KEGG pathway mmf05203
Organism: Molossus molossus (Pallas's mastiff bat) (Eukaryotes > Animals > Mammals > Chiroptera)
Projected from a reference pathway through KEGG orthologs, so not all of it need apply to this organism.
Class: Human Diseases > Cancer: overview

There is a strong association between viruses and the development of human malignancies. We now know that at least six human viruses, Epstein-Barr virus (EBV), hepatitis B virus (HBV), hepatitis C virus (HCV), human papilloma virus (HPV), human T-cell lymphotropic virus (HTLV-1) and Kaposi's associated sarcoma virus (KSHV) contribute to 10-15% of the cancers worldwide. Via expression of many potent oncoproteins, these tumor viruses promote an aberrant cell-proliferation via modulating cellular cell-signaling pathways and escape from cellular defense system such as blocking apoptosis. Human tumor virus oncoproteins can also disrupt pathways that are necessary for the maintenance of the integrity of host cellular genome. Viruses that encode such activities can contribute to initiation as well as progression of human cancers.

## Interactions and regulation (reference wiring, genes placed by orthology)
- MDM2 inhibits TP53.
- CREBBP/EP300 inhibits TP53.
- PSMC1 inhibits RB1.

## Genes
- SRC (118618720): proto-oncogene tyrosine-protein kinase Src isoform X1 [K05704; EC 2.7.10.2]
- HRAS (118643162): GTPase HRas isoform X1 [K02833]
- KRAS (118624619): GTPase KRas isoform X1 [K07827]
- NRAS (118637822): GTPase NRas [K07828]
- MAPK1 (118640210): mitogen-activated protein kinase 1 [K04371; EC 2.7.11.24]
- MAPK3 (118642307): mitogen-activated protein kinase 3 isoform X1 [K04371; EC 2.7.11.24]
- CREB1 (118624959): cyclic AMP-responsive element-binding protein 1 isoform X1 [K05870]
- ATF2 (118625175): cyclic AMP-dependent transcription factor ATF-2 isoform X1 [K04450]
- ATF4 (118623538): cyclic AMP-dependent transcription factor ATF-4 [K04374]
- CREB3L2 (118620417): cyclic AMP-responsive element-binding protein 3-like protein 2 [K09048]
- CREB3L1 (118628166): cyclic AMP-responsive element-binding protein 3-like protein 1 [K09048]
- CREB3 (118629628): cyclic AMP-responsive element-binding protein 3 isoform X1 [K09048]
- CREB3L4 (118637511): cyclic AMP-responsive element-binding protein 3-like protein 4 isoform X1 [K09048]
- CREB3L3 (118615816): cyclic AMP-responsive element-binding protein 3-like protein 3 isoform X1 [K09048]
- CREB5 (118620061): cyclic AMP-responsive element-binding protein 5 isoform X1 [K09047]
- ATF6B (118621725): cyclic AMP-dependent transcription factor ATF-6 beta [K09049]
- DDB1 (118628318): DNA damage-binding protein 1 [K10610]
- YWHAB (118618301): 14-3-3 protein beta/alpha [K16197]
- 118627272: LOW QUALITY PROTEIN: 14-3-3 protein zeta/delta-like [K16197]
- 118635359: 14-3-3 protein zeta/delta-like [K16197]
- 118636127: LOW QUALITY PROTEIN: 14-3-3 protein beta/alpha-like [K16197]
- YWHAQ (118631194): 14-3-3 protein theta [K16197]
- YWHAZ (118631396): 14-3-3 protein zeta/delta [K16197]
- 118617540: LOW QUALITY PROTEIN: 14-3-3 protein epsilon-like [K06630]
- YWHAE (118633880): 14-3-3 protein epsilon isoform X1 [K06630]
- YWHAH (118640091): 14-3-3 protein eta [K16198]
- YWHAG (118642351): LOW QUALITY PROTEIN: 14-3-3 protein gamma [K16198]
- JAK1 (118626049): tyrosine-protein kinase JAK1 [K11217; EC 2.7.10.2]
- STAT3 (118634787): signal transducer and activator of transcription 3 isoform X1 [K04692]
- 118633839: signal transducer and activator of transcription 5A [K11223]
- STAT5B (118634401): signal transducer and activator of transcription 5B isoform X1 [K11224]
- CASP3 (118622705): caspase-3 isoform X1 [K02187; EC 3.4.22.56]
- HPN (118638623): serine protease hepsin isoform X1 [K08665; EC 3.4.21.106]
- PIK3CB (118632927): phosphatidylinositol 4,5-bisphosphate 3-kinase catalytic subunit beta isoform isoform X1 [K00922; EC 2.7.1.153]
- PIK3CD (118626944): phosphatidylinositol 4,5-bisphosphate 3-kinase catalytic subunit delta isoform isoform X1 [K00922; EC 2.7.1.153]
- PIK3CA (118617106): phosphatidylinositol 4,5-bisphosphate 3-kinase catalytic subunit alpha isoform isoform X1 [K00922; EC 2.7.1.153]
- 118626685: phosphatidylinositol 3-kinase regulatory subunit gamma isoform X1 [K02649]
- PIK3R1 (118642883): phosphatidylinositol 3-kinase regulatory subunit alpha isoform X1 [K02649]
- PIK3R2 (118616460): phosphatidylinositol 3-kinase regulatory subunit beta [K02649]
- RELA (118628367): transcription factor p65 [K04735]
- REL (118630780): proto-oncogene c-Rel isoform X1 [K09254]
- NFKB2 (118632005): nuclear factor NF-kappa-B p100 subunit isoform X1 [K04469]
- NFKB1 (118624789): nuclear factor NF-kappa-B p105 subunit isoform X1 [K02580]
- TP53 (118634552): cellular tumor antigen p53 isoform X1 [K04451]
- CCNE2 (118631401): G1/S-specific cyclin-E2 isoform X1 [K06626]
- CCNE1 (118639006): G1/S-specific cyclin-E1 [K06626]
- CDK2 (118624453): cyclin-dependent kinase 2 isoform X1 [K02206; EC 2.7.11.22]
- EGR2 (118632339): E3 SUMO-protein ligase EGR2 isoform X1 [K12496]
- EGR3 (118616040): early growth response protein 3 isoform X1 [K12497]
- 118635695: LOW QUALITY PROTEIN: voltage-dependent anion-selective channel protein 3-like [K15041]
- VDAC3 (118622548): voltage-dependent anion-selective channel protein 3 isoform X1 [K15041]
- 118615394: voltage-dependent anion-selective channel protein 3-like [K15041]
- LTBR (118624291): tumor necrosis factor receptor superfamily member 3 [K03159]
- SP100 (118625324): nuclear autoantigen Sp-100 isoform X1 [K15413]
- HNRNPK (118629424): heterogeneous nuclear ribonucleoprotein K isoform X1 [K12886]
- CDKN1A (118621843): cyclin-dependent kinase inhibitor 1 [K06625]
- DDX3X (118635581): ATP-dependent RNA helicase DDX3X [K11594; EC 5.6.2.7]
- 118616760: LOW QUALITY PROTEIN: ATP-dependent RNA helicase DDX3Y-like [K11594; EC 5.6.2.7]
- EIF2AK2 (118630454): interferon-induced, double-stranded RNA-activated protein kinase [K16195; EC 2.7.11.1]
- PRKACB (118626166): cAMP-dependent protein kinase catalytic subunit beta isoform X1 [K04345; EC 2.7.11.11]
- PRKACA (118615793): cAMP-dependent protein kinase catalytic subunit alpha [K04345; EC 2.7.11.11]
- 118641463: histone H2B subacrosomal variant-like [K11252]
- 118619915: histone H2B type 2-E1 [K11252]
- 118637164: histone H2B type 1-K-like [K11252]
- 118637165: histone H2B type 1-M [K11252]
- 118637180: histone H2B type 1-K [K11252]
- 118637181: histone H2B type 1-C/E/F/G/I [K11252]
- 118637182: histone H2B type 1-H [K11252]
- 118637183: histone H2B type 1-C/E/F/G/I [K11252]
- 118637184: histone H2B type 1-C/E/F/G/I [K11252]
- 118637185: histone H2B type 1-C/E/F/G/I [K11252]
- 118637186: histone H2B type 1-C/E/F/G/I [K11252]
- 118637187: histone H2B type 1-C/E/F/G/I [K11252]
- 118637188: histone H2B type 1-K [K11252]
- 118637189: histone H2B type 1-C/E/F/G/I [K11252]
- 118637191: histone H2B type 1-B [K11252]
- 118637192: histone H2B type 2-E [K11252]
- 118637193: histone H2B type 1-H-like [K11252]
- 118637348: histone H2B type 1-A [K11252]
- 118637410: histone H2B type 1-A-like isoform X1 [K11252]
- 118637847: histone H2B type 2-F [K11252]
- 118638010: histone H2B type 2-E [K11252]
- 118638011: histone H2B type 2-E [K11252]
- 118638373: histone H2B 1/2-like [K11252]
- 118637194: histone H4 [K11254]
- 118637195: histone H4 [K11254]
- 118637197: histone H4 [K11254]
- 118637198: histone H4 [K11254]
- 118638012: histone H4 [K11254]
- BAX (118638701): apoptosis regulator BAX [K02159]
- GRB2 (118633806): growth factor receptor-bound protein 2 [K04364]
- TRADD (118639212): tumor necrosis factor receptor type 1-associated DEATH domain protein isoform X1 [K03171]
- CDK1 (118632413): cyclin-dependent kinase 1 isoform X1 [K02087; EC 2.7.11.22, 2.7.11.23]
- TBP (118621152): TATA-box-binding protein [K03120]
- TBPL1 (118621232): TATA box-binding protein-like 1 [K03120]
- TBPL2 (118642602): TATA box-binding protein-like 2 [K03120]
- USP7 (118642827): ubiquitin carboxyl-terminal hydrolase 7 isoform X1 [K11838; EC 3.4.19.12]
- MDM2 (118623649): E3 ubiquitin-protein ligase Mdm2 isoform X1 [K06643; EC 2.3.2.27]
- RBPJL (118618327): recombining binding protein suppressor of hairless-like protein isoform X1 [K06053]
- RBPJ (118642015): recombining binding protein suppressor of hairless isoform X1 [K06053]
- SNW1 (118637476): SNW domain-containing protein 1 [K06063]
- GTF2H1 (118628287): general transcription factor IIH subunit 1 [K03141]
- GTF2H2 (118641627): general transcription factor IIH subunit 2 isoform X1 [K03142]
- GTF2H3 (118639954): general transcription factor IIH subunit 3 isoform X1 [K03143]
- GTF2H4 (118621596): general transcription factor IIH subunit 4 isoform X1 [K03144]
- GTF2E1 (118617713): general transcription factor IIE subunit 1 [K03136]
- GTF2E2 (118622560): transcription initiation factor IIE subunit beta isoform X1 [K03137]
- SND1 (118620452): staphylococcal nuclease domain-containing protein 1 isoform X1 [K15979]
- CREBBP (118641604): CREB-binding protein isoform X1 [K04498; EC 2.3.1.48]
- EP300 (118624243): histone acetyltransferase p300 isoform X1 [K04498; EC 2.3.1.48]
- GTF2B (118626531): transcription initiation factor IIB [K03124]
- CCND1 (118628257): G1/S-specific cyclin-D1 [K04503]
- CCND2 (118624468): G1/S-specific cyclin-D2 [K10151]
- CCND3 (118621102): G1/S-specific cyclin-D3 isoform X1 [K10152]
- CDK6 (118620055): cyclin-dependent kinase 6 [K02091; EC 2.7.11.22]
- CCNA1 (118622835): cyclin-A1 [K06627]
- CCNA2 (118615544): cyclin-A2 [K06627]
- SKP2 (118641733): S-phase kinase-associated protein 2 isoform X1 [K03875]
- MRPS18B (118620699): 28S ribosomal protein S18b, mitochondrial isoform X1 [K16174]
- TRAF1 (118630181): TNF receptor-associated factor 1 [K03172]
- TRAF2 (118629846): TNF receptor-associated factor 2 isoform X1 [K03173; EC 2.3.2.27]
- TRAF3 (118633499): TNF receptor-associated factor 3 isoform X1 [K03174]
- TRAF5 (118637497): TNF receptor-associated factor 5 isoform X1 [K09849]
- JAK3 (118615617): tyrosine-protein kinase JAK3 isoform X1 [K11218; EC 2.7.10.2]
- LYN (118631367): tyrosine-protein kinase Lyn isoform X1 [K05854; EC 2.7.10.2]
- SYK (118641349): tyrosine-protein kinase SYK [K05855; EC 2.7.10.2]
- ATP6V0D1 (118638493): V-type proton ATPase subunit d 1 [K02146]
- ATP6V0D2 (118631601): V-type proton ATPase subunit d 2 isoform X1 [K02146]
- UBE3A (118640819): ubiquitin-protein ligase E3A isoform X1 [K10587; EC 2.3.2.26]
- DLG1 (118617313): disks large homolog 1 isoform X1 [K12076]
- SCRIB (118643298): protein scribble homolog isoform X1 [K16175]
- PXN (118639815): paxillin isoform X1 [K05760]
- BAK1 (118621850): bcl-2 homologous antagonist/killer [K14021]
- IRF3 (118639395): interferon regulatory factor 3 isoform X1 [K05411]
- PSMC1 (118636800): 26S proteasome regulatory subunit 4 [K03062]
- RB1 (118622512): retinoblastoma-associated protein isoform X1 [K06618]
- RBL1 (118618625): retinoblastoma-like protein 1 isoform X1 [K04681]
- RBL2 (118639540): retinoblastoma-like protein 2 [K16332]
- CDKN1B (118624260): cyclin-dependent kinase inhibitor 1B [K06624]
- UBR4 (118626171): E3 ubiquitin-protein ligase UBR4 isoform X1 [K10691; EC 2.3.2.27]
- JUN (118627223): transcription factor AP-1 [K04448]
- CHD4 (118623311): chromodomain-helicase-DNA-binding protein 4 isoform X1 [K11643; EC 5.6.2.-]
- HDAC1 (118626632): histone deacetylase 1 isoform X1 [K06067; EC 3.5.1.98]
- HDAC2 (118621643): histone deacetylase 2 [K06067; EC 3.5.1.98]
- 118624162: histone deacetylase 2-like [K06067; EC 3.5.1.98]
- HDAC3 (118615784): histone deacetylase 3 [K11404; EC 3.5.1.98]
- HDAC5 (118633816): histone deacetylase 5 isoform X1 [K11406; EC 3.5.1.98]
- HDAC4 (118625264): histone deacetylase 4 [K11406; EC 3.5.1.98]
- HDAC6 (118635893): histone deacetylase 6 isoform X1 [K11407; EC 3.5.1.98]
- HDAC7 (118624663): histone deacetylase 7 isoform X1 [K11408; EC 3.5.1.98]
- HDAC8 (118635895): histone deacetylase 8 isoform X1 [K11405; EC 3.5.1.98]
- 118619779: histone deacetylase 9 isoform X1 [K11409; EC 3.5.1.98]
- HDAC10 (118641179): polyamine deacetylase HDAC10 isoform X1 [K18671; EC 3.5.1.98]
- HDAC11 (118617340): histone deacetylase 11 isoform X1 [K11418; EC 3.5.1.98]
- PKM (118634545): pyruvate kinase PKM isoform X1 [K00873; EC 2.7.1.40]
- 118635934: LOW QUALITY PROTEIN: pyruvate kinase PKM-like [K00873; EC 2.7.1.40]
- IRF9 (118631124): interferon regulatory factor 9 isoform X1 [K04693]
- DNAJA3 (118642426): dnaJ homolog subfamily A member 3, mitochondrial isoform X1 [K09504]
- KAT2B (118633591): histone acetyltransferase KAT2B isoform X1 [K06062; EC 2.3.1.48]
- KAT2A (118634789): histone acetyltransferase KAT2A isoform X1 [K06062; EC 2.3.1.48]
- GTF2A1L (118630945): TFIIA-alpha and beta-like factor isoform X1 [K03122]
- GTF2A1 (118638557): transcription initiation factor IIA subunit 1 isoform X1 [K03122]
- 118619829: transcription initiation factor IIA subunit 2-like [K03123]
- GTF2A2 (118628101): transcription initiation factor IIA subunit 2 isoform X1 [K03123]
- 118620297: LOW QUALITY PROTEIN: transcription initiation factor IIA subunit 2-like [K03123]
- 118628389: transcription initiation factor IIA subunit 2-like [K03123]
- SRF (118621587): serum response factor [K04378]
- IKBKG (118635619): NF-kappa-B essential modulator isoform X1 [K07210]
- NFKBIA (118617230): NF-kappa-B inhibitor alpha [K04734]
- RASA2 (118632928): ras GTPase-activating protein 2 isoform X1 [K08053]
- CDC42 (118626070): cell division control protein 42 homolog [K04393]
- 118638912: LOW QUALITY PROTEIN: cell division control protein 42 homolog [K04393]
- RAC1 (118616519): ras-related C3 botulinum toxin substrate 1 [K04392]
- RHOA (118632939): transforming protein RhoA [K04513]
- SCIN (118619804): adseverin [K05768]
- GSN (118629455): gelsolin isoform X1 [K05768]
- ACTN1 (118626336): alpha-actinin-1 isoform X1 [K05699]
- ACTN4 (118638454): alpha-actinin-4 isoform X1 [K05699]
- CDK4 (118624208): cyclin-dependent kinase 4 isoform X1 [K02089; EC 2.7.11.22]
- 118629860: cyclin-dependent kinase inhibitor 2A [K06621]
- 118630258: cyclin-dependent kinase 4 inhibitor B [K04685]
- CHEK1 (118639911): serine/threonine-protein kinase Chk1 [K02216; EC 2.7.11.1]
- CDC20 (118626605): cell division cycle protein 20 homolog [K03363]
- MAD1L1 (118615422): mitotic spindle assembly checkpoint protein MAD1 isoform X1 [K06679]
- VAC14 (118638980): protein VAC14 homolog isoform X1 [K15305]
- RANBP1 (118639756): ran-specific GTPase-activating protein [K15306]
- POLB (118622846): DNA polymerase beta [K02330; EC 2.7.7.7, 4.2.99.-]
- IRF7 (118643167): interferon regulatory factor 7 isoform X1 [K09447]
- IL6ST (118642413): interleukin-6 receptor subunit beta [K05060]
- 118633424: C-C chemokine receptor type 5-like [K04180]
- CCR8 (118633459): C-C chemokine receptor type 8 [K04183]
- 118633347: C-C chemokine receptor type 3-like [K04178]
- CCR4 (118633375): C-C chemokine receptor type 4 [K04179]
- MAPKAPK2 (118637117): MAP kinase-activated protein kinase 2 [K04443; EC 2.7.11.1]
- CASP8 (118625346): caspase-8 [K04398; EC 3.4.22.61]
- BAD (118627989): bcl2-associated agonist of cell death [K02158]
- PMAIP1 (118618593): phorbol-12-myristate-13-acetate-induced protein 1 [K10131]
- C3 (118615878): complement C3 [K03990]
- 118621148: MHC class I antigen [K06751]
- 118621233: MHC class I antigen [K06751]
- 118639188: MHC class I antigen [K06751]
- 118639189: MHC class I antigen [K06751]

## Related pathways
- Basal transcription factors; PPAR signaling pathway; MAPK signaling pathway; Chemokine signaling pathway; NF-kappa B signaling pathway; Cell cycle; p53 signaling pathway; Lysosome; PI3K-Akt signaling pathway; Apoptosis; JAK-STAT signaling pathway; B cell receptor signaling pathway; Regulation of actin cytoskeleton; Hepatitis C; Hepatitis B; Human papillomavirus infection; Human T-cell leukemia virus 1 infection; Kaposi sarcoma-associated herpesvirus infection; Epstein-Barr virus infection
